MapMan bin: Phytohormone action > signalling peptides > NCRP (non-cysteine-rich-peptide) category > PNP-peptide activity > PNP precursor polypeptide
Species: Cenchrus purpureus
Database: MapMan bin assignment (PLAZA 5.0)
Identifier: 11.10.1.12.1
Parent bin: Phytohormone action > signalling peptides > NCRP (non-cysteine-rich-peptide) category > PNP-peptide activity

Genes assigned to this bin (4):
GWHGAORA007818, GWHGAORA018673, GWHGAORA047947, GWHGAORA051959
